Organism: Burhinus bistriatus. Proteins placed by automatic annotation (unreviewed entries).

Sub-pathway: D-glyceraldehyde 3-phosphate and acetaldehyde from 2-deoxy-alpha-D-ribose 1-phosphate
Step 2 of 2: deoxyribose-phosphate aldolase (EC 4.1.2.4). Genes: Dera (BURBIS_R05644, A0A7K4T4E0)
  2-deoxy-D-ribose 5-phosphate = D-glyceraldehyde 3-phosphate + acetaldehyde [RHEA:12821]

Pathway: 2-deoxy-D-ribose 1-phosphate degradation (carbohydrate degradation) in Burhinus bistriatus.
